EMBL GEMs Corynebacterium pilosum DSM 20521: Glycine and Serine Metabolism
Organism: Corynebacterium pilosum DSM 20521
9 reactions and 12 genes.
The model file names no subsystems; reactions are grouped by the subsystem or pathway that their identifiers have in BiGG, VMH, KEGG or MetaCyc, so a group may be only a fragment of its pathway.

1. D-serine dehydrogenase
   NADP+ + D-Serine <-> 2-Aminomalonate semialdehyde + H+ + NADPH  (cytosol)
   Genes: WP_026254466.1

2. L-serine dehydrogenase, EC 1.1.1.276
   NADP+ + L-Serine <-> 2-Aminomalonate semialdehyde + H+ + NADPH  (cytosol)
   Genes: WP_026254466.1

3. Glycerate kinase, EC 2.7.1.31
   ATP + (R)-Glycerate -> D-Glycerate 2-phosphate + ADP + H+  (cytosol)
   Genes: WP_018580476.1 or WP_018580547.1 or WP_081617999.1

4. Phosphoglycerate dehydrogenase, EC 1.1.1.95
   3-Phospho-D-glycerate + NAD+ -> 3-Phosphohydroxypyruvate + H+ + NADH  (cytosol)
   Genes: WP_018580787.1

5. Phosphoserine transaminase, EC 2.6.1.52
   3-Phosphohydroxypyruvate + L-Glutamate -> 2-Oxoglutarate + O-Phospho-L-serine  (cytosol)
   Genes: WP_018581732.1

6. Phosphoserine phosphatase (L-serine), EC 3.1.3.3
   H2O + O-Phospho-L-serine -> Phosphate + L-Serine  (cytosol)
   Genes: WP_018581548.1 or WP_018581987.1 or WP_018582232.1

7. Glycine hydroxymethyltransferase, reversible, EC 2.1.2.1
   L-Serine + 5,6,7,8-Tetrahydrofolate <-> Glycine + H2O + 5,10-Methylenetetrahydrofolate  (cytosol)
   Genes: WP_018581686.1

8. L-serine deaminase, EC 4.3.1.19
   L-Serine -> Ammonium + Pyruvate  (cytosol)
   Genes: WP_018581739.1 or WP_018582065.1

9. D-serine deaminase, EC 4.3.1.18
   D-Serine -> Ammonium + Pyruvate  (cytosol)
   Genes: WP_018582065.1

Genes: WP_026254466.1, WP_018581686.1, WP_018580476.1, WP_018580547.1, WP_081617999.1, WP_018580787.1, WP_018581732.1, WP_018581548.1, WP_018581987.1, WP_018582232.1, WP_018582065.1, WP_018581739.1